RNA processing > pre-mRNA splicing > U2-type-intron-specific major spliceosome > U2 small nuclear ribonucleoprotein particle (snRNP) > splicing factor 3B complex > component SF3B4
Cucumis sativus L., MapMan bin assignment (PLAZA 5.0)

Identifier: 16.2.1.2.4.4
Parent bin: RNA processing > pre-mRNA splicing > U2-type-intron-specific major spliceosome > U2 small nuclear ribonucleoprotein particle (snRNP) > splicing factor 3B complex

Genes assigned to this bin (1):
- CsaV3_3G015880
